A KEGG organism pathway
Organism: Shewanella youngdeokensis (Prokaryotes > Bacteria > other Gammaproteobacteria > Shewanella)
The steps and any description are KEGG's general ones. This genome's genes are matched to them by orthology.
Only part of this genome's gene assignments is listed here.

## Reaction sequence 1
1. Pyruvate + Thiamin diphosphate => 2-(alpha-Hydroxyethyl)thiamine diphosphate. Pyruvate + Thiamin diphosphate <=> 2-(alpha-Hydroxyethyl)thiamine diphosphate + CO2 (R00014, EC 1.2.4.1). Catalysed by pyruvate dehydrogenase E1 component: aceE (RGE70_01185).
2. 2-(alpha-Hydroxyethyl)thiamine diphosphate + Enzyme N6-(lipoyl)lysine <=> [Dihydrolipoyllysine-residue acetyltransferase] S-acetyldihydrolipoyllysine + Thiamin diphosphate (R03270, EC 1.2.4.1). Catalysed by pyruvate dehydrogenase E1 component: aceE.
3. [Dihydrolipoyllysine-residue acetyltransferase] S-acetyldihydrolipoyllysine <=> Acetyl-CoA + Enzyme N6-(dihydrolipoyl)lysine. Acetyl-CoA + Enzyme N6-(dihydrolipoyl)lysine <=> CoA + [Dihydrolipoyllysine-residue acetyltransferase] S-acetyldihydrolipoyllysine (R02569, EC 2.3.1.12). Catalysed by pyruvate dehydrogenase E2 component (dihydrolipoyllysine-residue acetyltransferase): aceF (RGE70_01190).
* Alternative to steps 1-3: Pyruvate => Acetyl-CoA. Pyruvate + CoA + NAD+ <=> Acetyl-CoA + CO2 + NADH + H+ (R00209, EC 1.2.1.104). Catalysed by pyruvate dehydrogenase E1 component: aceE; dihydrolipoyl dehydrogenase: lpdA (RGE70_01195); pyruvate dehydrogenase E2 component (dihydrolipoyllysine-residue acetyltransferase): aceF.
4. Enzyme N6-(dihydrolipoyl)lysine <=> Enzyme N6-(lipoyl)lysine. Enzyme N6-(dihydrolipoyl)lysine + NAD+ <=> Enzyme N6-(lipoyl)lysine + NADH + H+ (R07618, EC 1.8.1.4). Catalysed by dihydrolipoyl dehydrogenase: lpdA.

## Reaction sequence 2
1. Acetyl-CoA <=> Acetyl phosphate. Acetyl-CoA + Orthophosphate <=> CoA + Acetyl phosphate (R00230, EC 2.3.1.8). Catalysed by phosphate acetyltransferase: pta (RGE70_11360).
2. Acetyl phosphate <=> Acetate. ATP + Acetate <=> ADP + Acetyl phosphate (R00315, EC 2.7.2.1). Catalysed by acetate kinase: ackA (RGE70_11355).

## Reaction sequence 3
1. Phosphoenolpyruvate + CO2 => Oxaloacetate. Orthophosphate + Oxaloacetate <=> H2O + Phosphoenolpyruvate + CO2 (R00345, EC 4.1.1.31). Catalysed by phosphoenolpyruvate carboxylase: ppc (RGE70_17715).
2. Oxaloacetate <=> (S)-Malate. (S)-Malate + NAD+ <=> Oxaloacetate + NADH + H+ (R00342, EC 1.1.1.37). Catalysed by malate dehydrogenase: mdh (RGE70_14660).

## Further reactions
* Phosphoenolpyruvate => Pyruvate. ATP + Pyruvate <=> ADP + Phosphoenolpyruvate (R00200, EC 2.7.1.40). Catalysed by pyruvate kinase: pyk (RGE70_08060).
* Acetyl-CoA + Formate <=> Pyruvate. Acetyl-CoA + Formate <=> CoA + Pyruvate (R00212, EC 2.3.1.54). Catalysed by formate C-acetyltransferase: pflB (RGE70_11340).
* Acetate <=> Acetyl adenylate. ATP + Acetate <=> Diphosphate + Acetyl adenylate (R00316, EC 6.2.1.1). Catalysed by acetyl-CoA synthetase: acs (RGE70_07000).
* Acetyl adenylate <=> Acetyl-CoA. Acetyl adenylate + CoA <=> AMP + Acetyl-CoA (R00236, EC 6.2.1.1). Catalysed by acetyl-CoA synthetase: acs.
* Acetyl-CoA => Malonyl-CoA. ATP + Acetyl-CoA + HCO3- <=> ADP + Orthophosphate + Malonyl-CoA (R00742, EC 6.4.1.2). Catalysed by acetyl-CoA carboxylase biotin carboxyl carrier protein: accB (RGE70_01545).
* Acetyl-CoA => alpha-Isopropylmalate. alpha-Isopropylmalate + CoA <=> Acetyl-CoA + 3-Methyl-2-oxobutanoic acid + H2O (R01213, EC 2.3.3.13). Catalysed by 2-isopropylmalate synthase: leuA (RGE70_17100).
* Phosphoenolpyruvate => Pyruvate. Nucleoside triphosphate + Pyruvate <=> NDP + Phosphoenolpyruvate (R02320, EC 2.7.1.40). Catalysed by pyruvate kinase: pyk.
* Oxaloacetate => Pyruvate. Oxaloacetate + 2 Sodium cation <=> Pyruvate + CO2 + 2 Sodium cation (R12212, EC 7.2.4.2). Catalysed by oxaloacetate decarboxylase (Na+ extruding) subunit alpha: oadA (RGE70_04905); carboxybiotin decarboxylase: RGE70_04910.
* Fumarate => Succinate. Quinone + Succinate <=> Hydroquinone + Fumarate (R02164, EC 1.3.5.1). Catalysed by succinate dehydrogenase iron-sulfur subunit: RGE70_16215.
* Acetaldehyde <=> Acetate. Acetaldehyde + NADP+ + H2O <=> Acetate + NADPH + H+ (R00711, EC 1.2.1.-). Catalysed by aldehyde dehydrogenase: RGE70_16870.
* (R)-S-Lactoylglutathione => (R)-Lactate. (R)-S-Lactoylglutathione + H2O <=> Glutathione + (R)-Lactate (R01736, EC 3.1.2.6). Catalysed by hydroxyacylglutathione hydrolase: RGE70_11580.
* (R)-S-Lactoylglutathione <=> Methylglyoxal. (R)-S-Lactoylglutathione <=> Glutathione + Methylglyoxal (R02530, EC 4.4.1.5). Catalysed by lactoylglutathione lyase: gloA (RGE70_07895), gloA (RGE70_14110).

This pathway is Pyruvate metabolism - Shewanella youngdeokensis.
KEGG pathway syou00620
Class: Metabolism > Carbohydrate metabolism

## Modules complete in this genome
* Phosphate acetyltransferase-acetate kinase pathway, acetyl-CoA => acetate (M00579)
* CAM (Crassulacean acid metabolism), dark (M00168)
* Pyruvate oxidation, pyruvate => acetyl-CoA (M00307)
